Clusters of the STRING functional association network
Organism: Selaginella moellendorffii

Mixed, incl. Spindle checkpoint signaling, and Microtubule minus-end: D8QMH5_SELML, D8QUC0_SELML, D8QX78_SELML, D8R115_SELML, D8R496_SELML, D8R572_SELML, D8R7Q5_SELML, D8R8I0_SELML, D8RD87_SELML, D8RNU1_SELML, D8RQG1_SELML, D8RSG7_SELML, D8RTF3_SELML, D8RWI9_SELML, D8S0K5_SELML, D8S3T4_SELML, D8S9U4_SELML, D8SQV0_SELML, D8STQ0_SELML, D8SXG8_SELML, D8SYE0_SELML, D8T6D5_SELML, D8T894_SELML, D8TBA2_SELML
Mixed, incl. Spindle checkpoint signaling, and NMS complex: D8QMH5_SELML, D8QUC0_SELML, D8QX78_SELML, D8R496_SELML, D8R572_SELML, D8R7Q5_SELML, D8R8I0_SELML, D8RD87_SELML, D8RNU1_SELML, D8RQG1_SELML, D8RSG7_SELML, D8RWI9_SELML, D8S3T4_SELML, D8S9U4_SELML, D8STQ0_SELML, D8SYE0_SELML, D8T6D5_SELML, D8T894_SELML, D8TBA2_SELML
Spindle checkpoint signaling, and NMS complex: D8QMH5_SELML, D8QUC0_SELML, D8QX78_SELML, D8R496_SELML, D8R7Q5_SELML, D8R8I0_SELML, D8RWI9_SELML, D8S3T4_SELML, D8S9U4_SELML, D8SYE0_SELML, D8T6D5_SELML, D8T894_SELML, D8TBA2_SELML
NMS complex, and Protein localization to kinetochore: D8QMH5_SELML, D8S9U4_SELML, D8T6D5_SELML, D8T894_SELML, D8TBA2_SELML
Spindle checkpoint signaling: D8QUC0_SELML, D8QX78_SELML, D8R7Q5_SELML, D8R8I0_SELML, D8SYE0_SELML
Condensin complex, and Condensin complex subunit 1, N-terminal: D8QQJ5_SELML, D8QR20_SELML, D8QTG0_SELML, D8R3K5_SELML, D8R7W5_SELML, D8R8D4_SELML, D8RS24_SELML, D8S701_SELML, D8SBV8_SELML, D8SI93_SELML, D8SJH2_SELML, D8TEJ2_SELML
Condensin complex: D8QQJ5_SELML, D8R7W5_SELML, D8SBV8_SELML, D8SI93_SELML, D8SJH2_SELML, D8TEJ2_SELML
Mixed, incl. Plus-end directed microtubule sliding, and Kinesin-associated protein 3: D8QTL3_SELML, D8R4C5_SELML, D8R6D0_SELML, D8RLU8_SELML, D8RNC4_SELML, D8RUD7_SELML, D8S0R9_SELML, D8S4M3_SELML, D8SBR2_SELML, D8SS73_SELML, D8T0W7_SELML
Kinesin-associated protein 3, and Kinesin motor domain: D8QTL3_SELML, D8R6D0_SELML, D8S0R9_SELML, D8SBR2_SELML, D8SS73_SELML, D8T0W7_SELML
Kinesin-like protein, and Tetratricopeptide repeats: D8QNY9_SELML, D8QRY2_SELML, D8QRY5_SELML, ATK1A-1, ATK1A-2, D8QWW0_SELML, D8R351_SELML, D8R357_SELML, ATK1B-1, D8R4P0_SELML, D8RAS4_SELML, D8RBC0_SELML, D8RBS2_SELML, D8RC31_SELML, D8RET7_SELML, D8RET9_SELML, D8RGC7_SELML, D8RGK0_SELML, D8RGL0_SELML, D8RH59_SELML, D8RIC6_SELML, D8RIC8_SELML, D8RIW4_SELML, ATK1B-2, D8RLI1_SELML, D8RPX1_SELML, TPD1C2-1, D8RQX4_SELML, D8RSI2_SELML, D8RXV7_SELML, D8RYB2_SELML, D8RYZ8_SELML, D8RZQ6_SELML, D8S1K6_SELML, D8S1V4_SELML, D8S554_SELML, D8S562_SELML, D8S5P5_SELML, D8S6C5_SELML, D8S9Q4_SELML, D8SDG4_SELML, D8SJ32_SELML, D8SLB7_SELML, D8SS43_SELML, D8ST30_SELML, D8SV46_SELML, D8SX41_SELML, D8T2C6_SELML, D8T2F4_SELML, D8T2X8_SELML, D8T6S4_SELML, D8T823_SELML, D8T8I3_SELML, D8TAW3_SELML, D8TC79_SELML, D8TGG9_SELML
Mixed, incl. Kinesin-like protein, and Zinc finger, ZZ-type: D8QNY9_SELML, D8QRY2_SELML, D8QRY5_SELML, ATK1A-1, ATK1A-2, D8QWW0_SELML, ATK1B-1, D8R4P0_SELML, D8RAS4_SELML, D8RBC0_SELML, D8RC31_SELML, D8RGC7_SELML, D8RH59_SELML, D8RIW4_SELML, ATK1B-2, D8RLI1_SELML, D8RPX1_SELML, TPD1C2-1, D8RQX4_SELML, D8RSI2_SELML, D8RYB2_SELML, D8RZQ6_SELML, D8S5P5_SELML, D8S6C5_SELML, D8S9Q4_SELML, D8SJ32_SELML, D8SLB7_SELML, D8SS43_SELML, D8ST30_SELML, D8SX41_SELML, D8T2X8_SELML, D8T6S4_SELML, D8T8I3_SELML, D8TGG9_SELML
Mixed, incl. SBP domain, and Malectin domain: D8QNY9_SELML, D8QRY2_SELML, ATK1A-1, D8QWW0_SELML, ATK1B-1, D8R4P0_SELML, D8RAS4_SELML, D8RC31_SELML, D8RGC7_SELML, D8RIW4_SELML, ATK1B-2, D8RLI1_SELML, D8RPX1_SELML, TPD1C2-1, D8RQX4_SELML, D8RSI2_SELML, D8RYB2_SELML, D8RZQ6_SELML, D8S5P5_SELML, D8S9Q4_SELML, D8SJ32_SELML, D8SLB7_SELML, D8ST30_SELML, D8T2X8_SELML, D8T8I3_SELML, D8TGG9_SELML
Mixed, incl. SBP domain, and Calponin homology domain: D8QNY9_SELML, D8QWW0_SELML, ATK1B-1, D8RAS4_SELML, D8RIW4_SELML, ATK1B-2, D8RLI1_SELML, TPD1C2-1, D8RZQ6_SELML, D8S9Q4_SELML, D8SLB7_SELML, D8ST30_SELML, D8T8I3_SELML
Mixed, incl. SBP domain, and Tapetum determinant 1: D8QWW0_SELML, D8RAS4_SELML, ATK1B-2, D8RLI1_SELML, TPD1C2-1, D8RZQ6_SELML, D8S9Q4_SELML
Mixed, incl. Malectin domain, and DIL domain: D8QRY2_SELML, ATK1A-1, D8RGC7_SELML, D8RPX1_SELML, D8RQX4_SELML, D8RSI2_SELML, D8RYB2_SELML, D8S5P5_SELML, D8T2X8_SELML, D8TGG9_SELML
Mixed, incl. Malectin domain, and Zinc finger, ZZ-type superfamily: D8RPX1_SELML, D8RQX4_SELML, D8RSI2_SELML, D8RYB2_SELML, D8T2X8_SELML
Mixed, incl. LNK family, and Tetratricopeptide repeat: D8R351_SELML, D8RBS2_SELML, D8RET7_SELML, D8RET9_SELML, D8RGK0_SELML, D8RGL0_SELML, D8RIC6_SELML, D8RIC8_SELML, D8RXV7_SELML, D8RYZ8_SELML, D8S1K6_SELML, D8S1V4_SELML, D8S554_SELML, D8SDG4_SELML, D8SV46_SELML, D8T823_SELML, D8TAW3_SELML, D8TC79_SELML
Ribosome: rps7, rpl20, rpoA, rps11, rps8, rpl14, rpl16, rpl22, rpl2, D8QNM9_SELML, D8QST4_SELML, D8QXF3_SELML, D8QYI4_SELML, D8QZ11_SELML, D8QZ88_SELML, D8QZV6_SELML, D8R103_SELML, D8R2J3_SELML, D8R359_SELML, D8R4X0_SELML, D8R6B6_SELML, D8RBC4_SELML, D8RC52_SELML, D8RD40_SELML, D8REC6_SELML, D8REE6_SELML, D8REM9_SELML, D8RF29_SELML, D8RG21_SELML, D8RKV6_SELML, D8RP68_SELML, D8RQR6_SELML, D8S024_SELML, D8S169_SELML, D8S1F3_SELML, D8S2Z9_SELML, D8S3I1_SELML, D8S6G7_SELML, D8S892_SELML, D8SCN6_SELML, D8SCP3_SELML, D8SNV4_SELML, D8SWX8_SELML, D8SWY0_SELML, D8T2X0_SELML, D8T495_SELML, D8T4I1_SELML, D8T8L9_SELML, D8T9Q6_SELML, D8TC81_SELML, D8TCL4_SELML, Rps14, D8TE70_SELML, D8TEA4_SELML, D8TEA9_SELML
Mixed, incl. LNK family, and Transglycosylase SLT domain: D8RGK0_SELML, D8RXV7_SELML, D8S1K6_SELML, D8S1V4_SELML, D8S554_SELML, D8T823_SELML
Ribosome: rps7, rpoA, rps11, rps8, rpl2, D8QNM9_SELML, D8QST4_SELML, D8QXF3_SELML, D8QYI4_SELML, D8QZ11_SELML, D8QZ88_SELML, D8QZV6_SELML, D8R103_SELML, D8R2J3_SELML, D8R359_SELML, D8R4X0_SELML, D8R6B6_SELML, D8RBC4_SELML, D8RC52_SELML, D8RD40_SELML, D8REE6_SELML, D8REM9_SELML, D8RF29_SELML, D8RG21_SELML, D8RKV6_SELML, D8RP68_SELML, D8RQR6_SELML, D8S024_SELML, D8S169_SELML, D8S1F3_SELML, D8S2Z9_SELML, D8S3I1_SELML, D8S6G7_SELML, D8S892_SELML, D8SCN6_SELML, D8SCP3_SELML, D8SNV4_SELML, D8SWX8_SELML, D8SWY0_SELML, D8T2X0_SELML, D8T495_SELML, D8T4I1_SELML, D8T8L9_SELML, D8T9Q6_SELML, D8TC81_SELML, D8TCL4_SELML, Rps14, D8TE70_SELML, D8TEA4_SELML
Mixed, incl. Kinesin motor, catalytic domain. ATPase., and Nucleosome assembly protein (NAP): D8QQ14_SELML, D8QTM7_SELML, D8QTM8_SELML, D8QUF9_SELML, D8QW67_SELML, D8QWK6_SELML, D8QXK7_SELML, D8QYV9_SELML, D8QZX7_SELML, D8R421_SELML, D8R519_SELML, D8R7R2_SELML, D8R7R3_SELML, D8R7S3_SELML, D8R8W4_SELML, D8RCR1_SELML, D8RFB1_SELML, D8RPQ9_SELML, D8RQW3_SELML, D8RRZ2_SELML, D8RZY4_SELML, D8RZY8_SELML, D8RZZ3_SELML, D8RZZ6_SELML, D8S015_SELML, D8S0Z8_SELML, D8S8N5_SELML, D8SBM7_SELML, D8SC38_SELML, D8SD37_SELML, D8SFP3_SELML, D8SH90_SELML, D8SJK2_SELML, D8SQ07_SELML, D8SRZ9_SELML, D8SVD8_SELML, D8SVQ2_SELML, D8SW06_SELML, D8T0S3_SELML, D8T3A3_SELML, D8T9L9_SELML, D8TBA3_SELML, D8TC17_SELML, D8TFX2_SELML, D8TGB1_SELML
Mixed, incl. Kinesin-like protein KIF15/KIN-12, and Kinesin-like protein: D8QTM7_SELML, D8QTM8_SELML, D8QUF9_SELML, D8QW67_SELML, D8QWK6_SELML, D8QXK7_SELML, D8QYV9_SELML, D8QZX7_SELML, D8R421_SELML, D8RCR1_SELML, D8RFB1_SELML, D8RPQ9_SELML, D8RZY4_SELML, D8RZY8_SELML, D8RZZ6_SELML, D8S015_SELML, D8S8N5_SELML, D8SC38_SELML, D8SD37_SELML, D8SFP3_SELML, D8SH90_SELML, D8SVQ2_SELML, D8T0S3_SELML, D8T9L9_SELML, D8TBA3_SELML, D8TC17_SELML, D8TFX2_SELML, D8TGB1_SELML
Mixed, incl. Kinesin-like protein KIF15/KIN-12, and Kinesin-like protein: D8QTM7_SELML, D8QTM8_SELML, D8QUF9_SELML, D8QW67_SELML, D8QWK6_SELML, D8QXK7_SELML, D8QYV9_SELML, D8QZX7_SELML, D8RCR1_SELML, D8RFB1_SELML, D8RPQ9_SELML, D8RZY4_SELML, D8RZY8_SELML, D8RZZ6_SELML, D8S015_SELML, D8SD37_SELML, D8SH90_SELML, D8SVQ2_SELML, D8TBA3_SELML, D8TC17_SELML, D8TFX2_SELML, D8TGB1_SELML
Mixed, incl. Kinesin-like protein KIF15/KIN-12, and Spindle elongation: D8QTM7_SELML, D8QTM8_SELML, D8QUF9_SELML, D8QW67_SELML, D8QXK7_SELML, D8QYV9_SELML, D8QZX7_SELML, D8RCR1_SELML, D8RPQ9_SELML, D8RZY4_SELML, D8RZZ6_SELML, D8S015_SELML, D8SD37_SELML, D8SH90_SELML, D8TBA3_SELML, D8TC17_SELML, D8TGB1_SELML
Mixed, incl. Kinesin-like protein KIF15/KIN-12, and Spindle elongation: D8QW67_SELML, D8QXK7_SELML, D8QYV9_SELML, D8RPQ9_SELML, D8RZY4_SELML, D8RZZ6_SELML, D8S015_SELML, D8SD37_SELML, D8SH90_SELML, D8TBA3_SELML, D8TC17_SELML, D8TGB1_SELML
Mixed, incl. Plus-end-directed microtubule motor activity, and Spindle elongation: D8QW67_SELML, D8QYV9_SELML, D8RPQ9_SELML, D8RZZ6_SELML, D8S015_SELML, D8SD37_SELML, D8TC17_SELML
Ribosome: rps7, rpoA, rps11, rps8, rpl2, D8QNM9_SELML, D8QST4_SELML, D8QXF3_SELML, D8QYI4_SELML, D8QZ11_SELML, D8QZ88_SELML, D8QZV6_SELML, D8R359_SELML, D8R6B6_SELML, D8RBC4_SELML, D8RC52_SELML, D8RD40_SELML, D8REE6_SELML, D8REM9_SELML, D8RG21_SELML, D8RKV6_SELML, D8RP68_SELML, D8RQR6_SELML, D8S024_SELML, D8S1F3_SELML, D8S2Z9_SELML, D8S3I1_SELML, D8S6G7_SELML, D8S892_SELML, D8SCN6_SELML, D8SCP3_SELML, D8SNV4_SELML, D8SWX8_SELML, D8SWY0_SELML, D8T2X0_SELML, D8T495_SELML, D8T4I1_SELML, D8T8L9_SELML, D8TC81_SELML, D8TCL4_SELML, Rps14, D8TE70_SELML, D8TEA4_SELML
Ribosome: rps7, rpoA, rps11, rps8, D8QNM9_SELML, D8QST4_SELML, D8QXF3_SELML, D8QZ11_SELML, D8QZ88_SELML, D8QZV6_SELML, D8R359_SELML, D8R6B6_SELML, D8RBC4_SELML, D8RC52_SELML, D8RD40_SELML, D8REE6_SELML, D8REM9_SELML, D8RG21_SELML, D8RKV6_SELML, D8RP68_SELML, D8RQR6_SELML, D8S024_SELML, D8S1F3_SELML, D8S2Z9_SELML, D8S3I1_SELML, D8S6G7_SELML, D8SCN6_SELML, D8SCP3_SELML, D8SNV4_SELML, D8SWX8_SELML, D8SWY0_SELML, D8T2X0_SELML, D8T495_SELML, D8TC81_SELML, D8TCL4_SELML, Rps14, D8TE70_SELML
Mixed, incl. Nucleosome assembly protein (NAP), and Coiled-coil domain-containing protein 90-like: D8QQ14_SELML, D8R519_SELML, D8R7R3_SELML, D8R8W4_SELML, D8RQW3_SELML, D8RRZ2_SELML, D8RZZ3_SELML, D8S0Z8_SELML, D8SBM7_SELML, D8SJK2_SELML, D8SRZ9_SELML
Nucleosome assembly protein (NAP), and Importin-beta N-terminal domain: D8QQ14_SELML, D8R8W4_SELML, D8RRZ2_SELML, D8RZZ3_SELML, D8S0Z8_SELML, D8SJK2_SELML
Mixed, incl. L28p-like, and Ribosomal L27 protein: D8QNM9_SELML, D8QST4_SELML, D8QXF3_SELML, D8QZ11_SELML, D8QZ88_SELML, D8QZV6_SELML, D8R359_SELML, D8R6B6_SELML, D8RBC4_SELML, D8RC52_SELML, D8RD40_SELML, D8REM9_SELML, D8RP68_SELML, D8RQR6_SELML, D8S3I1_SELML, D8S6G7_SELML, D8SCP3_SELML, D8SNV4_SELML, D8SWX8_SELML, D8SWY0_SELML, D8T495_SELML, D8TCL4_SELML, Rps14
Ubiquitin-conjugating enzyme E2, and Ubiquitin-activating enzyme E1: UBC13-1, D8QQM5_SELML, D8QRN9_SELML, D8QSV2_SELML, D8QSX7_SELML, D8QU62_SELML, D8QUD1_SELML, D8QV21_SELML, UBC5-3, D8R0J9_SELML, D8R1C7_SELML, D8R226_SELML, D8R251_SELML, MMZ3-3, D8R3Z8_SELML, UBC33-1, D8R6N5_SELML, D8RCF4_SELML, UPL3-2, D8RDK4_SELML, UBC32-2, UBC27-2, UBC16-2, UBC15-1, UPL3-1, UBC5-2, D8RTF0_SELML, UBC1-4, D8RZ39_SELML, D8S4A7_SELML, D8SAL5_SELML, MMZ4-1, UBC1-1, D8SFJ3_SELML, UBC35-1, MMZ4-2, D8SHI4_SELML, D8SK34_SELML, UBC32-1, UBC5-1, D8SQU7_SELML, RCE2-1, D8SV85_SELML, UBC15-2, D8T1P4_SELML, D8T2T8_SELML, D8T4W4_SELML, D8T5S9_SELML, UBC27-1, UBC35-2, D8TBD2_SELML, D8TBP0_SELML, MMZ3-2
Ubiquitin conjugating enzyme activity, and Ubiquitin-activating enzyme E1: UBC13-1, D8QQM5_SELML, D8QRN9_SELML, D8QU62_SELML, D8QUD1_SELML, D8QV21_SELML, UBC5-3, D8R0J9_SELML, D8R3Z8_SELML, UBC33-1, D8R6N5_SELML, D8RCF4_SELML, UPL3-2, D8RDK4_SELML, UBC32-2, UBC27-2, UBC16-2, UBC15-1, UPL3-1, UBC5-2, D8RTF0_SELML, UBC1-4, D8RZ39_SELML, D8S4A7_SELML, UBC1-1, D8SFJ3_SELML, MMZ4-2, D8SHI4_SELML, D8SK34_SELML, UBC32-1, UBC5-1, D8SQU7_SELML, RCE2-1, D8SV85_SELML, UBC15-2, D8T1P4_SELML, D8T2T8_SELML, D8T4W4_SELML, D8T5S9_SELML, UBC27-1, D8TBD2_SELML, D8TBP0_SELML, MMZ3-2
Mixed, incl. Ribosomal protein L9, and Ribosomal protein L17: D8QST4_SELML, D8QXF3_SELML, D8QZ11_SELML, D8RBC4_SELML, D8RC52_SELML, D8RD40_SELML, D8RP68_SELML, D8RQR6_SELML, D8S3I1_SELML, D8SCP3_SELML, D8SNV4_SELML, D8SWY0_SELML, D8T495_SELML, D8TCL4_SELML, Rps14
Synthesis of active ubiquitin: roles of E1 and E2 enzymes, and Ubiquitin-activating enzyme E1: UBC13-1, D8QQM5_SELML, D8QRN9_SELML, UBC5-3, D8RCF4_SELML, UBC32-2, UBC27-2, UBC16-2, UBC15-1, UBC5-2, D8RTF0_SELML, D8S4A7_SELML, MMZ4-2, D8SHI4_SELML, UBC32-1, UBC5-1, RCE2-1, UBC15-2, D8T5S9_SELML, UBC27-1, D8TBD2_SELML, MMZ3-2
Synthesis of active ubiquitin: roles of E1 and E2 enzymes, and Ubiquitin-activating enzyme E1: D8QQM5_SELML, D8QRN9_SELML, UBC5-3, D8RCF4_SELML, UBC32-2, UBC16-2, UBC15-1, UBC5-2, D8RTF0_SELML, D8S4A7_SELML, UBC32-1, UBC5-1, RCE2-1, UBC15-2, D8T5S9_SELML, MMZ3-2
Synthesis of active ubiquitin: roles of E1 and E2 enzymes, and Ubiquitin-activating enzyme E1: D8QQM5_SELML, UBC5-3, D8RCF4_SELML, UBC32-2, UBC16-2, UBC15-1, UBC5-2, UBC32-1, UBC5-1, UBC15-2, MMZ3-2
Synthesis of active ubiquitin: roles of E1 and E2 enzymes, and Cellular response to water stimulus: UBC5-3, UBC32-2, UBC5-2, UBC32-1, UBC5-1
Mixed, incl. Ribosomal protein L9, and Ribosomal L28 family: D8QST4_SELML, D8RC52_SELML, D8SCP3_SELML, D8SNV4_SELML, D8TCL4_SELML
Mixed, incl. Ubiquitin carrier protein 27, UBA domain, and Ubiquitin-activating enzyme E1, conserved site: UBC13-1, UBC27-2, MMZ4-2, D8SHI4_SELML, UBC27-1, D8TBD2_SELML
